S-adenosylmethioninamine biosynthesis in Thermococcus gorgonarius

Class: Amine and polyamine biosynthesis. Proteins placed by automatic annotation (unreviewed entries).

Sub-pathway: S-adenosylmethioninamine from S-adenosyl-L-methionine
Step 1 of 1: adenosylmethionine decarboxylase (EC 4.1.1.50). Genes: speH (A3K92_07890, A0A2Z2M5V3)
  S-adenosyl-L-methionine + H(+) = S-adenosyl 3-(methylsulfanyl)propylamine + CO2 [RHEA:15981]
